Coenzyme metabolism > pyridoxalphosphate biosynthesis > pyridoxal 5'-phosphate synthase complex > synthase component
Zea mays, MapMan bin assignment (MapMan store resource 537)

Identifier: 7.7.1.1
Parent bin: Coenzyme metabolism > pyridoxalphosphate biosynthesis > pyridoxal 5'-phosphate synthase complex

Genes assigned to this bin (2):
- LOC100272732 (uncharacterized LOC100272732)
- LOC100280630 (pyridoxin biosynthesis protein ER1)
